MapMan bin: Photosynthesis > photophosphorylation > chlororespiration > NADH dehydrogenase-like (NDH) complex > electron donor-binding subcomplex E > component NdhV
Species: Petunia axillaris
Database: MapMan bin assignment (PLAZA 5.0)
Identifier: 1.1.8.1.5.4
Parent bin: Photosynthesis > photophosphorylation > chlororespiration > NADH dehydrogenase-like (NDH) complex > electron donor-binding subcomplex E

Genes assigned to this bin (1):
- Peaxi162Scf12724g00016
